PpGpp biosynthesis in Reinekea blandensis MED297

Class: Purine metabolism. Proteins placed by automatic annotation (unreviewed entries).

Sub-pathway: ppGpp from GDP
Step 1 of 1: guanosine-3',5'-bis(diphosphate) 3'-diphosphatase (EC 3.1.7.2). Genes: MED297_10081 (A4BA94)
  guanosine 3',5'-bis(diphosphate) + H2O = GDP + diphosphate + H(+) [RHEA:14253]
